EMBL GEMs Actinomadura mexicana DSM 44485: Citric Acid Cycle
Organism: Actinomadura mexicana DSM 44485
10 reactions and 17 genes.
The model file names no subsystems; reactions are grouped by the subsystem or pathway that their identifiers have in BiGG, VMH, KEGG or MetaCyc, so a group may be only a fragment of its pathway.

1. Oxoglutarate dehydrogenase (dihydrolipoamide S-succinyltransferase), EC 2.3.1.61
   CoA + S Succinyldihydrolipoamide → Succinyl-CoA + Dihydrolipoamide  (cytosol)
   Genes: WP_089312483.1

2. Succinyl-CoA synthetase (ADP-forming), EC 6.2.1.5
   ATP + CoA + Succinate ⇌ ADP + Phosphate + Succinyl-CoA  (cytosol)
   Genes: WP_089314846.1 and WP_089314847.1

3. Fumarase, EC 4.2.1.2
   Fumarate + H2O ⇌ L-Malate  (cytosol)
   Genes: WP_089311408.1 or WP_089311410.1

4. Malate dehydrogenase, EC 1.1.1.37
   L-Malate + NAD+ ⇌ H+ + NADH + Oxaloacetate  (cytosol)
   Genes: WP_089311876.1 or WP_089314836.1 or WP_089316717.1

5. Citrate synthase, EC 2.3.3.3
   Acetyl-CoA + H2O + Oxaloacetate → Citrate + CoA + H+  (cytosol)
   Genes: WP_089311138.1 or WP_089311690.1 or WP_089316572.1

6. Aconitase, EC 4.2.1.3
   Citrate ⇌ Isocitrate  (cytosol)
   Genes: WP_089313832.1

7. Isocitrate dehydrogenase (NADP), EC 1.1.1.42
   Isocitrate + NADP+ ⇌ 2-Oxoglutarate + CO2 + NADPH  (cytosol)
   Genes: WP_089314837.1

8. 2 oxoglutarate decarboxylase, EC 4.1.1.71
   2-Oxoglutarate + H+ → CO2 + Succinic semialdehyde  (cytosol)
   Genes: WP_089314320.1 or WP_089315663.1

9. Citrate lyase, EC 4.1.3.6
   Citrate → Acetate + Oxaloacetate  (cytosol)
   Genes: WP_089313370.1

10. Succinate dehydrogenase, EC 1.3.5.1
   FADH2 + Fumarate → FAD + Succinate  (cytosol)
   Genes: WP_089316863.1